Pyrimidine biosynthesis in Subdoligranulum variabile DSM 15176

Genome GCF_025152575.1 (Clostridia); 8 of 10 orthologous groups present.

- PyrB, Asparta (COG0540; Hte carbamoyltransferase, catalytic subunit): NQ490_RS01530 (WP_007047051.1, 317 aa)
- AllB, Dihydroorotase (COG0044; EC 3.5.2.3): NQ490_RS01740 (WP_007047095.1, 396 aa)
  (S)-dihydroorotate + H2O = N-carbamoyl-L-aspartate + H(+)
- PyrD, Dihydroorotate dehydrogenase (COG0167; EC 1.3.5.2): NQ490_RS01725 (WP_007047092.1, 302 aa)
  (S)-dihydroorotate + a quinone = orotate + a quinol
- PyrE, Orotate phosphoribosyltransferase (COG0461; EC 2.4.2.10): NQ490_RS01720 (WP_007047091.1, 198 aa), NQ490_RS13515 (WP_007046627.1, 212 aa)
  orotidine 5'-phosphate + diphosphate = orotate + 5-phospho-alpha-D-ribose 1-diphosphate
- PyrF, Orotidine-5'-phosphate decarboxylase (COG0284; EC 4.1.1.23): NQ490_RS01735 (WP_007047094.1, 286 aa)
  orotidine 5'-phosphate + H(+) = UMP + CO2
- Adk, Adenylate kinase (COG0563; EC 2.7.4.3): NQ490_RS02610 (WP_007047275.1, 210 aa)
  AMP + ATP = 2 ADP
- PyrH, Uridylate kinase (COG0528; EC 2.7.4.22): NQ490_RS13675 (WP_007046595.1, 235 aa)
  UMP + ATP = UDP + ADP
- PyrG, CTP synthase (UTP-ammonia lyase) (COG0504; EC 6.3.4.2): NQ490_RS05200 (WP_007047845.1, 548 aa)
  UTP + L-glutamine + ATP + H2O = CTP + L-glutamate + ADP + phosphate + 2 H(+)
Not found in this genome: PyrC (COG0418), Ndk (COG0105)
